Organism: Nocardia mexicana. Proteins placed by automatic annotation (unreviewed entries).

Other members. Genes: prcB (DFR68_105392, A0A370H3Y4), prcA (DFR68_105393, A0A370H3Z7), pafA (DFR68_105394, A0A370H4E4), pup (DFR68_105391, A0A370H4P9)

Pathway: proteasomal Pup-dependent pathway (protein degradation) in Nocardia mexicana.
